Gut microbiome atlas model msp_1859: Terpenoid backbone biosynthesis
Organism: unclassified Alistipes (metagenomic species pangenome msp_1859)
16 reactions.
The model file names no subsystems; reactions are grouped by the subsystem or pathway that their identifiers have in BiGG, VMH, KEGG or MetaCyc, so a group may be only a fragment of its pathway.

1. (R)-Mevalonate:NAD+ oxidoreductase (CoA-acetylating) (rxn01500), EC 1.1.1.88
   2 NAD + CoA + Mevalonic acid ⇌ 2 NADH + 2 H+ + HMG-CoA  (cytosol)

2. ATP:(R)-5-phosphomevalonate phosphotransferase (rxn02322), EC 2.7.4.2
   ATP + 5-phosphomevalonate ⇌ ADP + 5-diphosphomevalonate  (cytosol)

3. ATP:(R)-5-diphosphomevalonate carboxy-lyase (dehydrating) (rxn00829), EC 4.1.1.33
   ATP + 5-diphosphomevalonate → ADP + Phosphate + CO2 + Isopentenyldiphosphate  (cytosol)

4. Isopentenyl-diphosphate delta3-delta2-isomerase (rxn00830), EC 5.3.3.2
   Isopentenyldiphosphate ⇌ DMAPP  (cytosol)

5. Dimethylallyl-diphosphate:isopentenyl-diphosphate (rxn01213), EC 2.5.1.1, 2.5.1.10, 2.5.1.29
   Isopentenyldiphosphate + DMAPP → PPi + Geranyldiphosphate  (cytosol)

6. Geranyl-diphosphate:isopentenyl-diphosphate geranyltrans-transferase (rxn01466), EC 2.5.1.1, 2.5.1.10, 2.5.1.29
   Isopentenyldiphosphate + Geranyldiphosphate → PPi + Farnesyldiphosphate  (cytosol)

7. trans,trans-Farnesyl-diphosphate:isopentenyl-diphosphate (rxn01486), EC 2.5.1.29
   Isopentenyldiphosphate + Farnesyldiphosphate → PPi + Geranylgeranyl diphosphate  (cytosol)

8. decaprenyl synthase (rxn10785), EC 2.5.1.91
   7 Isopentenyldiphosphate + Farnesyldiphosphate → 7 PPi + all trans Decaprenyl diphosphate  (cytosol)

9. di-trans,poly-cis-Decaprenyl-diphosphate:isopentenyl-diphosphate (rxn04308), EC 2.5.1.31
   7 Isopentenyldiphosphate + trans,trans,cis-Geranylgeranyl diphosphate → 7 PPi + Bactoprenyl diphosphate  (cytosol)

10. CTP: 2-C-Methyl-D-erythritol 4-phosphate cytidylyltransferase (rxn03907), EC 2.7.7.60
   CTP + 2-C-methyl-D-erythritol4-phosphate ⇌ PPi + 4--cytidine5-diphospho-2-C-methyl-D-erythritol  (cytosol)

11. ATP: 4-(Cytidine 5'-diphospho)-2-C-methyl-D-erythritol (rxn03908), EC 2.7.1.148
   ATP + 4--cytidine5-diphospho-2-C-methyl-D-erythritol ⇌ ADP + 2-phospho-4--cytidine5-diphospho-2-C-methyl-D-erythritol  (cytosol)

12. 2-Phospho-4-(cytidine 5'-diphospho)-2-C-methyl-D-erythritol (rxn03910), EC 4.6.1.12
   CMP + 2-C-methyl-D-erythritol2-4-cyclodiphosphate → 2-phospho-4--cytidine5-diphospho-2-C-methyl-D-erythritol  (cytosol)

13. 1-Deoxy-D-xylulose-5-phosphate isomeroreductase (rxn03958), EC 1.1.1.267
   NADP + 2-C-methyl-D-erythritol4-phosphate ⇌ NADPH + H+ + 1-deoxy-D-xylulose5-phosphate  (cytosol)

14. (E)-4-hydroxy-3-methylbut-2-en-1-yl-diphosphate:oxidized ferredoxinoxidoreductase (hydrating) (rxn14070), EC 1.17.7.1
   2-C-methyl-D-erythritol2-4-cyclodiphosphate + 2 Reducedferredoxin ⇌ H2O + 1-Hydroxy-2-methyl-2-butenyl 4-diphosphate + 2 Oxidizedferredoxin  (cytosol)

15. isopentenyl-diphosphate:NAD(P)+ oxidoreductase (rxn04113), EC 1.17.1.2
   NADPH + H+ + 1-Hydroxy-2-methyl-2-butenyl 4-diphosphate → H2O + NADP + Isopentenyldiphosphate  (cytosol)

16. 1-hydroxy-2-methyl-2-(E)-butenyl 4-diphosphate reductase (dmpp) (rxn08352), EC 1.17.1.2
   NADH + H+ + 1-Hydroxy-2-methyl-2-butenyl 4-diphosphate → H2O + NAD + DMAPP  (cytosol)